MapMan bin: Protein homeostasis > ubiquitin-proteasome system
Species: Selaginella moellendorffii
Database: MapMan bin assignment (PLAZA 5.0)
Identifier: 19.2
Parent bin: Protein homeostasis
Child terms with annotated genes: Protein homeostasis > ubiquitin-proteasome system > N-degron pathways (22); Protein homeostasis > ubiquitin-proteasome system > ubiquitin-fold protein conjugation (231); Protein homeostasis > ubiquitin-proteasome system > ubiquitin-fold protein deconjugation (43); Protein homeostasis > ubiquitin-proteasome system > membrane-associated protein degradation (28); Protein homeostasis > ubiquitin-proteasome system > 26S proteasome (42)

Protein homeostasis > ubiquitin-proteasome system > N-degron pathways (22):
- SMO111G0010
- SMO116G0349
- SMO118G0471
- SMO118G0549
- SMO119G0426
- SMO132G0001
- SMO143G0304
- SMO232G0108
- SMO236G0134
- SMO302G0006
- SMO347G0169
- SMO347G0278
- SMO347G0465
- SMO347G0576
- SMO353G0157
- SMO356G0229
- SMO356G0269
- SMO358G0175
- SMO358G0648
- SMO361G0120
- SMO361G0552
- SMO364G0008

Protein homeostasis > ubiquitin-proteasome system > ubiquitin-fold protein conjugation (231):
SMO028G0003, SMO028G0005, SMO111G0139, SMO111G0183, SMO111G0206, SMO114G0126, SMO115G0035, SMO115G0078, SMO115G0126, SMO115G0165, SMO115G0171, SMO115G0230, SMO115G0269, SMO115G0289, SMO116G0096, SMO116G0098, SMO116G0196, SMO116G0349, SMO116G0461, SMO116G0493, SMO117G0187, SMO117G0222, SMO117G0271, SMO117G0283, SMO118G0088,
SMO118G0151, SMO118G0169, SMO118G0233, SMO118G0406, SMO118G0416, SMO118G0548, SMO119G0018, SMO119G0053, SMO119G0280, SMO119G0309, SMO119G0395, SMO119G0451, SMO132G0002, SMO134G0108, SMO134G0287, SMO137G0117, SMO137G0170, SMO137G0183, SMO137G0314, SMO137G0324, SMO139G0037, SMO140G0107, SMO141G0141, SMO141G0177, SMO141G0184,
SMO141G0242, SMO141G0266, SMO142G0063, SMO143G0268, SMO143G0304, SMO144G0007, SMO145G0233, SMO146G0161, SMO146G0199, SMO146G0265, SMO146G0291, SMO147G0039, SMO147G0068, SMO147G0125, SMO147G0164, SMO147G0231, SMO147G0264, SMO147G0269, SMO147G0272, SMO147G0313, SMO147G0429, SMO162G0011, SMO164G0246, SMO165G0103, SMO165G0108,
SMO165G0153, SMO169G0152, SMO169G0237, SMO169G0280, SMO172G0008, SMO172G0009, SMO172G0179, SMO172G0212, SMO173G0063, SMO174G0047, SMO174G0071, SMO174G0099, SMO174G0126, SMO174G0161, SMO192G0016, SMO196G0058, SMO196G0066, SMO196G0083, SMO196G0084, SMO196G0111, SMO196G0184, SMO196G0282, SMO197G0019, SMO197G0026, SMO197G0036,
SMO197G0054, SMO197G0075, SMO198G0075, SMO200G0219, SMO203G0209, SMO205G0014, SMO205G0015, SMO228G0109, SMO228G0130, SMO228G0159, SMO229G0033, SMO230G0048, SMO230G0099, SMO232G0129, SMO236G0004, SMO236G0030, SMO236G0067, SMO236G0092, SMO236G0095, SMO238G0046, SMO239G0066, SMO239G0121, SMO244G0094, SMO259G0006, SMO263G0005,
SMO263G0024, SMO265G0056, SMO270G0061, SMO270G0065, SMO270G0102, SMO270G0110, SMO270G0122, SMO270G0129, SMO271G0143, SMO271G0163, SMO276G0037, SMO276G0041, SMO296G0007, SMO298G0006, SMO304G0062, SMO325G0002, SMO329G0053, SMO329G0090, SMO330G0011, SMO334G0048, SMO334G0119, SMO335G0010, SMO339G0067, SMO340G0112, SMO343G0076,
SMO347G0051, SMO347G0097, SMO347G0115, SMO347G0158, SMO347G0396, SMO347G0529, SMO347G0576, SMO351G0091, SMO351G0128, SMO351G0175, SMO351G0177, SMO351G0388, SMO351G0573, SMO352G0010, SMO352G0036, SMO352G0053, SMO352G0056, SMO352G0059, SMO352G0096, SMO353G0097, SMO353G0174, SMO353G0298, SMO356G0094, SMO356G0132, SMO356G0229,
SMO356G0454, SMO356G0496, SMO356G0506, SMO356G0542, SMO356G0635, SMO356G0707, SMO358G0010, SMO358G0015, SMO358G0016, SMO358G0147, SMO358G0162, SMO358G0171, SMO358G0265, SMO358G0286, SMO358G0327, SMO358G0355, SMO358G0368, SMO358G0400, SMO358G0419, SMO358G0590, SMO358G0611, SMO358G0642, SMO358G0695, SMO361G0048, SMO361G0338,
SMO361G0501, SMO361G0783, SMO361G0822, SMO364G0004, SMO364G0011, SMO364G0197, SMO364G0225, SMO364G0437, SMO364G0489, SMO364G0541, SMO364G0643, SMO364G0723, SMO364G0743, SMO364G0767, SMO364G0870, SMO364G0878, SMO365G0015, SMO365G0074, SMO367G0028, SMO367G0244, SMO367G0286, SMO367G0386, SMO367G0455, SMO367G0750, SMO367G0758,
SMO367G0935, SMO367G1052, SMO367G1072, SMO367G1122, SMO367G1238, SMO367G1256

Protein homeostasis > ubiquitin-proteasome system > ubiquitin-fold protein deconjugation (43):
SMO115G0074, SMO115G0256, SMO117G0102, SMO117G0130, SMO117G0230, SMO137G0088, SMO144G0169, SMO146G0295, SMO165G0072, SMO173G0033, SMO196G0226, SMO196G0254, SMO198G0103, SMO199G0106, SMO201G0052, SMO201G0062, SMO201G0120, SMO203G0074, SMO234G0054, SMO239G0056, SMO244G0088, SMO307G0086, SMO340G0295, SMO343G0004, SMO347G0330,
SMO348G0097, SMO351G0076, SMO351G0195, SMO353G0429, SMO356G0318, SMO358G0085, SMO358G0134, SMO361G0078, SMO361G0085, SMO364G0673, SMO364G0877, SMO364G0888, SMO365G0068, SMO367G0024, SMO367G0188, SMO367G0705, SMO367G0766, SMO367G1171

Protein homeostasis > ubiquitin-proteasome system > membrane-associated protein degradation (28):
SMO011G0024, SMO116G0192, SMO116G0196, SMO116G0390, SMO118G0023, SMO118G0385, SMO119G0062, SMO146G0209, SMO147G0197, SMO169G0030, SMO174G0227, SMO199G0125, SMO228G0037, SMO343G0028, SMO353G0381, SMO356G0134, SMO356G0406, SMO356G0714, SMO358G0085, SMO358G0278, SMO364G0855, SMO367G0028, SMO367G0055, SMO367G0177, SMO367G0213,
SMO367G0520, SMO367G0934, SMO367G1212

Protein homeostasis > ubiquitin-proteasome system > 26S proteasome (42):
- SMO017G0001
- SMO114G0021
- SMO115G0004
- SMO115G0073
- SMO115G0186
- SMO116G0016
- SMO116G0213
- SMO116G0379
- SMO116G0449
- SMO116G0471
- SMO117G0031
- SMO118G0024
- SMO137G0069
- SMO141G0297
- SMO145G0014
- SMO147G0030
- SMO147G0251
- SMO166G0002
- SMO196G0279
- SMO203G0023
- SMO228G0053
- SMO235G0024
- SMO275G0036
- SMO298G0001
- SMO304G0022
- SMO304G0036
- SMO304G0121
- SMO337G0086
- SMO347G0215
- SMO347G0247
- SMO348G0074
- SMO351G0298
- SMO351G0402
- SMO356G0431
- SMO356G0440
- SMO358G0708
- SMO361G0263
- SMO364G0070
- SMO364G0169
- SMO364G0881
- SMO367G0013
- SMO367G0588
